# Fatty acid biosynthesis - Candidatus Pantoea soli
KEGG pathway pdis00061
Organism: Candidatus Pantoea soli (Prokaryotes > Bacteria > Enterobacteria > Pantoea)
The steps and any description are KEGG's general ones. This genome's genes are matched to them by orthology.
Class: Metabolism > Lipid metabolism

[Fatty acid biosynthesis, elongation (module M00083, complete in this genome)]
1) Acetyl-[acyl-carrier protein] + Malonyl-[acyl-carrier protein] => Acetoacetyl-[acp]. Acetyl-[acyl-carrier protein] + Malonyl-[acyl-carrier protein] <=> Acetoacetyl-[acp] + CO2 + Acyl-carrier protein (R04355, EC 2.3.1.179, 2.3.1.41). Catalysed by 3-oxoacyl-[acyl-carrier-protein] synthase I: D8B20_11930; 3-oxoacyl-[acyl-carrier-protein] synthase II: fabF (D8B20_06945).
2) Acetoacetyl-[acp] <=> (3R)-3-Hydroxybutanoyl-[acyl-carrier protein]. (3R)-3-Hydroxybutanoyl-[acyl-carrier protein] + NADP+ <=> Acetoacetyl-[acp] + NADPH + H+ (R04533, EC 1.1.1.100). Catalysed by 3-oxoacyl-[acyl-carrier protein] reductase: D8B20_02250, fabG (D8B20_06935), D8B20_20550.
3) (3R)-3-Hydroxybutanoyl-[acyl-carrier protein] <=> But-2-enoyl-[acyl-carrier protein]. (3R)-3-Hydroxybutanoyl-[acyl-carrier protein] <=> But-2-enoyl-[acyl-carrier protein] + H2O (R04428, EC 4.2.1.59). Catalysed by 3-hydroxyacyl-[acyl-carrier protein] dehydratase / trans-2-decenoyl-[acyl-carrier protein] isomerase: D8B20_06445; 3-hydroxyacyl-[acyl-carrier-protein] dehydratase: fabZ (D8B20_03700).
4) But-2-enoyl-[acyl-carrier protein] <=> Butyryl-[acp]. Butyryl-[acp] + NAD+ <=> But-2-enoyl-[acyl-carrier protein] + NADH + H+ (R04429, EC 1.3.1.9). Catalysed by enoyl-[acyl-carrier protein] reductase I: fabI (D8B20_09035). Alternatively: Butyryl-[acp] + NADP+ <=> But-2-enoyl-[acyl-carrier protein] + NADPH + H+ (R04430, EC 1.3.1.10). Catalysed by enoyl-[acyl-carrier protein] reductase I: fabI.
5) Butyryl-[acp] + Malonyl-[acyl-carrier protein] => 3-Oxohexanoyl-[acp]. Butyryl-[acp] + Malonyl-[acyl-carrier protein] <=> 3-Oxohexanoyl-[acp] + CO2 + Acyl-carrier protein (R04952, EC 2.3.1.179, 2.3.1.41). Catalysed by 3-oxoacyl-[acyl-carrier-protein] synthase I: D8B20_11930; 3-oxoacyl-[acyl-carrier-protein] synthase II: fabF.
6) 3-Oxohexanoyl-[acp] <=> (3R)-3-Hydroxyhexanoyl-[acyl-carrier protein]. (3R)-3-Hydroxyhexanoyl-[acyl-carrier protein] + NADP+ <=> 3-Oxohexanoyl-[acp] + NADPH + H+ (R04953, EC 1.1.1.100). Catalysed by 3-oxoacyl-[acyl-carrier protein] reductase: D8B20_02250, fabG, D8B20_20550.
7) (3R)-3-Hydroxyhexanoyl-[acyl-carrier protein] <=> trans-Hex-2-enoyl-[acp]. (3R)-3-Hydroxyhexanoyl-[acyl-carrier protein] <=> trans-Hex-2-enoyl-[acp] + H2O (R04954, EC 4.2.1.59). Catalysed by 3-hydroxyacyl-[acyl-carrier protein] dehydratase / trans-2-decenoyl-[acyl-carrier protein] isomerase: D8B20_06445; 3-hydroxyacyl-[acyl-carrier-protein] dehydratase: fabZ.
8) trans-Hex-2-enoyl-[acp] <=> Hexanoyl-[acp]. Hexanoyl-[acp] + NAD+ <=> trans-Hex-2-enoyl-[acp] + NADH + H+ (R04955, EC 1.3.1.9). Catalysed by enoyl-[acyl-carrier protein] reductase I: fabI. Alternatively: Hexanoyl-[acp] + NADP+ <=> trans-Hex-2-enoyl-[acp] + NADPH + H+ (R04956, EC 1.3.1.10). Catalysed by enoyl-[acyl-carrier protein] reductase I: fabI.
9) Hexanoyl-[acp] + Malonyl-[acyl-carrier protein] => 3-Oxooctanoyl-[acp]. Hexanoyl-[acp] + Malonyl-[acyl-carrier protein] <=> 3-Oxooctanoyl-[acp] + CO2 + Acyl-carrier protein (R04957, EC 2.3.1.179, 2.3.1.41). Catalysed by 3-oxoacyl-[acyl-carrier-protein] synthase I: D8B20_11930; 3-oxoacyl-[acyl-carrier-protein] synthase II: fabF.
10) 3-Oxooctanoyl-[acp] <=> (3R)-3-Hydroxyoctanoyl-[acyl-carrier protein]. (3R)-3-Hydroxyoctanoyl-[acyl-carrier protein] + NADP+ <=> 3-Oxooctanoyl-[acp] + NADPH + H+ (R04536, EC 1.1.1.100). Catalysed by 3-oxoacyl-[acyl-carrier protein] reductase: D8B20_02250, fabG, D8B20_20550.
11) (3R)-3-Hydroxyoctanoyl-[acyl-carrier protein] <=> trans-Oct-2-enoyl-[acp]. (3R)-3-Hydroxyoctanoyl-[acyl-carrier protein] <=> trans-Oct-2-enoyl-[acp] + H2O (R04537, EC 4.2.1.59). Catalysed by 3-hydroxyacyl-[acyl-carrier protein] dehydratase / trans-2-decenoyl-[acyl-carrier protein] isomerase: D8B20_06445; 3-hydroxyacyl-[acyl-carrier-protein] dehydratase: fabZ.
12) trans-Oct-2-enoyl-[acp] <=> Octanoyl-[acp]. Octanoyl-[acp] + NAD+ <=> trans-Oct-2-enoyl-[acp] + NADH + H+ (R04958, EC 1.3.1.9). Catalysed by enoyl-[acyl-carrier protein] reductase I: fabI. Alternatively: Octanoyl-[acp] + NADP+ <=> trans-Oct-2-enoyl-[acp] + NADPH + H+ (R04959, EC 1.3.1.10). Catalysed by enoyl-[acyl-carrier protein] reductase I: fabI.
13) Octanoyl-[acp] + Malonyl-[acyl-carrier protein] => 3-Oxodecanoyl-[acp]. Octanoyl-[acp] + Malonyl-[acyl-carrier protein] <=> 3-Oxodecanoyl-[acp] + CO2 + Acyl-carrier protein (R04960, EC 2.3.1.179, 2.3.1.41). Catalysed by 3-oxoacyl-[acyl-carrier-protein] synthase I: D8B20_11930; 3-oxoacyl-[acyl-carrier-protein] synthase II: fabF.
14) 3-Oxodecanoyl-[acp] <=> (3R)-3-Hydroxydecanoyl-[acyl-carrier protein]. (3R)-3-Hydroxydecanoyl-[acyl-carrier protein] + NADP+ <=> 3-Oxodecanoyl-[acp] + NADPH (R04534, EC 1.1.1.100). Catalysed by 3-oxoacyl-[acyl-carrier protein] reductase: D8B20_02250, fabG, D8B20_20550.
15) (3R)-3-Hydroxydecanoyl-[acyl-carrier protein] <=> trans-Dec-2-enoyl-[acp]. (3R)-3-Hydroxydecanoyl-[acyl-carrier protein] <=> trans-Dec-2-enoyl-[acp] + H2O (R04535, EC 4.2.1.59). Catalysed by 3-hydroxyacyl-[acyl-carrier protein] dehydratase / trans-2-decenoyl-[acyl-carrier protein] isomerase: D8B20_06445; 3-hydroxyacyl-[acyl-carrier-protein] dehydratase: fabZ.
16) trans-Dec-2-enoyl-[acp] <=> Decanoyl-[acp]. Decanoyl-[acp] + NAD+ <=> trans-Dec-2-enoyl-[acp] + NADH + H+ (R04961, EC 1.3.1.9). Catalysed by enoyl-[acyl-carrier protein] reductase I: fabI. Alternatively: Decanoyl-[acp] + NADP+ <=> trans-Dec-2-enoyl-[acp] + NADPH + H+ (R04962, EC 1.3.1.10). Catalysed by enoyl-[acyl-carrier protein] reductase I: fabI.
17) Decanoyl-[acp] + Malonyl-[acyl-carrier protein] => 3-Oxododecanoyl-[acp]. Decanoyl-[acp] + Malonyl-[acyl-carrier protein] <=> 3-Oxododecanoyl-[acp] + CO2 + Acyl-carrier protein (R04963, EC 2.3.1.179, 2.3.1.41). Catalysed by 3-oxoacyl-[acyl-carrier-protein] synthase I: D8B20_11930; 3-oxoacyl-[acyl-carrier-protein] synthase II: fabF.
18) 3-Oxododecanoyl-[acp] <=> (3R)-3-Hydroxydodecanoyl-[acyl-carrier protein]. (3R)-3-Hydroxydodecanoyl-[acyl-carrier protein] + NADP+ <=> 3-Oxododecanoyl-[acp] + NADPH + H+ (R04964, EC 1.1.1.100). Catalysed by 3-oxoacyl-[acyl-carrier protein] reductase: D8B20_02250, fabG, D8B20_20550.
19) (3R)-3-Hydroxydodecanoyl-[acyl-carrier protein] <=> trans-Dodec-2-enoyl-[acp]. (3R)-3-Hydroxydodecanoyl-[acyl-carrier protein] <=> trans-Dodec-2-enoyl-[acp] + H2O (R04965, EC 4.2.1.59). Catalysed by 3-hydroxyacyl-[acyl-carrier protein] dehydratase / trans-2-decenoyl-[acyl-carrier protein] isomerase: D8B20_06445; 3-hydroxyacyl-[acyl-carrier-protein] dehydratase: fabZ.
20) trans-Dodec-2-enoyl-[acp] <=> Dodecanoyl-[acyl-carrier protein]. Dodecanoyl-[acyl-carrier protein] + NAD+ <=> trans-Dodec-2-enoyl-[acp] + NADH + H+ (R04724, EC 1.3.1.9). Catalysed by enoyl-[acyl-carrier protein] reductase I: fabI. Alternatively: Dodecanoyl-[acyl-carrier protein] + NADP+ <=> trans-Dodec-2-enoyl-[acp] + NADPH + H+ (R04725, EC 1.3.1.10). Catalysed by enoyl-[acyl-carrier protein] reductase I: fabI.
21) Dodecanoyl-[acyl-carrier protein] + Malonyl-[acyl-carrier protein] => 3-Oxotetradecanoyl-[acp]. Dodecanoyl-[acyl-carrier protein] + Malonyl-[acyl-carrier protein] <=> 3-Oxotetradecanoyl-[acp] + CO2 + Acyl-carrier protein (R04726, EC 2.3.1.179, 2.3.1.41). Catalysed by 3-oxoacyl-[acyl-carrier-protein] synthase I: D8B20_11930; 3-oxoacyl-[acyl-carrier-protein] synthase II: fabF.
22) 3-Oxotetradecanoyl-[acp] <=> (3R)-3-Hydroxytetradecanoyl-[acyl-carrier protein]. (3R)-3-Hydroxytetradecanoyl-[acyl-carrier protein] + NADP+ <=> 3-Oxotetradecanoyl-[acp] + NADPH + H+ (R04566, EC 1.1.1.100). Catalysed by 3-oxoacyl-[acyl-carrier protein] reductase: D8B20_02250, fabG, D8B20_20550.
23) (3R)-3-Hydroxytetradecanoyl-[acyl-carrier protein] <=> trans-Tetradec-2-enoyl-[acp]. (3R)-3-Hydroxytetradecanoyl-[acyl-carrier protein] <=> trans-Tetradec-2-enoyl-[acp] + H2O (R04568, EC 4.2.1.59). Catalysed by 3-hydroxyacyl-[acyl-carrier protein] dehydratase / trans-2-decenoyl-[acyl-carrier protein] isomerase: D8B20_06445; 3-hydroxyacyl-[acyl-carrier-protein] dehydratase: fabZ.
24) trans-Tetradec-2-enoyl-[acp] <=> Tetradecanoyl-[acp]. Tetradecanoyl-[acp] + NAD+ <=> trans-Tetradec-2-enoyl-[acp] + NADH + H+ (R04966, EC 1.3.1.9). Catalysed by enoyl-[acyl-carrier protein] reductase I: fabI. Alternatively: Tetradecanoyl-[acp] + NADP+ <=> trans-Tetradec-2-enoyl-[acp] + NADPH + H+ (R04967, EC 1.3.1.10). Catalysed by enoyl-[acyl-carrier protein] reductase I: fabI.
25) Tetradecanoyl-[acp] + Malonyl-[acyl-carrier protein] => 3-Oxohexadecanoyl-[acp]. Tetradecanoyl-[acp] + Malonyl-[acyl-carrier protein] <=> 3-Oxohexadecanoyl-[acp] + CO2 + Acyl-carrier protein (R04968, EC 2.3.1.179, 2.3.1.41). Catalysed by 3-oxoacyl-[acyl-carrier-protein] synthase I: D8B20_11930; 3-oxoacyl-[acyl-carrier-protein] synthase II: fabF.
26) 3-Oxohexadecanoyl-[acp] <=> (3R)-3-Hydroxypalmitoyl-[acyl-carrier protein]. (3R)-3-Hydroxypalmitoyl-[acyl-carrier protein] + NADP+ <=> 3-Oxohexadecanoyl-[acp] + NADPH + H+ (R04543, EC 1.1.1.100). Catalysed by 3-oxoacyl-[acyl-carrier protein] reductase: D8B20_02250, fabG, D8B20_20550.
27) (3R)-3-Hydroxypalmitoyl-[acyl-carrier protein] <=> trans-Hexadec-2-enoyl-[acp]. (3R)-3-Hydroxypalmitoyl-[acyl-carrier protein] <=> trans-Hexadec-2-enoyl-[acp] + H2O (R04544, EC 4.2.1.59). Catalysed by 3-hydroxyacyl-[acyl-carrier protein] dehydratase / trans-2-decenoyl-[acyl-carrier protein] isomerase: D8B20_06445; 3-hydroxyacyl-[acyl-carrier-protein] dehydratase: fabZ.
28) trans-Hexadec-2-enoyl-[acp] <=> Hexadecanoyl-[acp]. Hexadecanoyl-[acp] + NAD+ <=> trans-Hexadec-2-enoyl-[acp] + NADH + H+ (R04969, EC 1.3.1.9). Catalysed by enoyl-[acyl-carrier protein] reductase I: fabI. Alternatively: Hexadecanoyl-[acp] + NADP+ <=> trans-Hexadec-2-enoyl-[acp] + NADPH + H+ (R04970, EC 1.3.1.10). Catalysed by enoyl-[acyl-carrier protein] reductase I: fabI.

[Fatty acid biosynthesis, initiation (module M00082, complete in this genome)]
1) Acetyl-CoA <=> Malonyl-CoA. ATP + Acetyl-CoA + HCO3- <=> ADP + Orthophosphate + Malonyl-CoA (R00742, EC 6.4.1.2). Catalysed by acetyl-CoA carboxylase, biotin carboxylase subunit: accC (D8B20_15540); acetyl-CoA carboxylase carboxyl transferase subunit alpha: accA (D8B20_03725); acetyl-CoA carboxylase carboxyl transferase subunit beta: accD (D8B20_11855); acetyl-CoA carboxylase biotin carboxyl carrier protein: D8B20_15535.
2) Malonyl-CoA => Malonyl-[acyl-carrier protein]. Malonyl-CoA + Acyl-carrier protein <=> CoA + Malonyl-[acyl-carrier protein] (R01626, EC 2.3.1.39). Catalysed by [acyl-carrier-protein] S-malonyltransferase: fabD (D8B20_06930).
3) From the substrate of step 1: Acetyl-CoA => Acetyl-[acyl-carrier protein]. Reaction R01624. No gene is listed for this step.
4) Acetyl-[acyl-carrier protein] + Malonyl-[acyl-carrier protein] => Acetoacetyl-[acp]. Reaction R04355 (D8B20_11930, fabF), as in step 1 of module M00083.
* Alternative to steps 3-4: Acetyl-CoA + Malonyl-[acyl-carrier protein] => Acetoacetyl-[acp]. Acetyl-CoA + Malonyl-[acyl-carrier protein] <=> Acetoacetyl-[acp] + CoA + CO2 (R10707, EC 2.3.1.180). Catalysed by 3-oxoacyl-[acyl-carrier-protein] synthase III: D8B20_06925.

[Further reactions]
* Hexadecanoic acid => Palmitoyl-CoA. ATP + Hexadecanoic acid + CoA <=> AMP + Palmitoyl-CoA + Diphosphate (R01280, EC 6.2.1.3). Catalysed by long-chain-fatty-acid---CoA ligase: fadD (D8B20_09530).
* Acyl-[acyl-carrier protein] + Malonyl-[acyl-carrier protein] => 3-Oxoacyl-[acyl-carrier protein]. Acyl-[acyl-carrier protein] + Malonyl-[acyl-carrier protein] <=> 3-Oxoacyl-[acyl-carrier protein] + CO2 + Acyl-carrier protein (R02768, EC 2.3.1.179, 2.3.1.41). Catalysed by 3-oxoacyl-[acyl-carrier-protein] synthase I: D8B20_11930; 3-oxoacyl-[acyl-carrier-protein] synthase II: fabF.
* 3-Oxoacyl-[acyl-carrier protein] <=> (3R)-3-Hydroxyacyl-[acyl-carrier protein]. (3R)-3-Hydroxyacyl-[acyl-carrier protein] + NADP+ <=> 3-Oxoacyl-[acyl-carrier protein] + NADPH + H+ (R02767, EC 1.1.1.100). Catalysed by 3-oxoacyl-[acyl-carrier protein] reductase: D8B20_02250, fabG, D8B20_20550.
* (3R)-3-Hydroxyacyl-[acyl-carrier protein] <=> trans-2,3-Dehydroacyl-[acyl-carrier protein]. (3R)-3-Hydroxyacyl-[acyl-carrier protein] <=> trans-2,3-Dehydroacyl-[acyl-carrier protein] + H2O (R10208, EC 4.2.1.59). Catalysed by 3-hydroxyacyl-[acyl-carrier protein] dehydratase / trans-2-decenoyl-[acyl-carrier protein] isomerase: D8B20_06445; 3-hydroxyacyl-[acyl-carrier-protein] dehydratase: fabZ.
* trans-2,3-Dehydroacyl-[acyl-carrier protein] <=> Acyl-[acyl-carrier protein]. Acyl-[acyl-carrier protein] + NAD+ <=> trans-2,3-Dehydroacyl-[acyl-carrier protein] + NADH + H+ (R01403, EC 1.3.1.9). Catalysed by enoyl-[acyl-carrier protein] reductase I: fabI.
* trans-2,3-Dehydroacyl-[acyl-carrier protein] <=> Acyl-[acyl-carrier protein]. Acyl-[acyl-carrier protein] + NADP+ <=> trans-2,3-Dehydroacyl-[acyl-carrier protein] + NADPH + H+ (R01404, EC 1.3.1.10). Catalysed by enoyl-[acyl-carrier protein] reductase I: fabI.
* Hexadecanoyl-[acp] + Malonyl-[acyl-carrier protein] => 3-Oxostearoyl-[acp]. Hexadecanoyl-[acp] + Malonyl-[acyl-carrier protein] <=> 3-Oxostearoyl-[acp] + Acyl-carrier protein + CO2 (R07762, EC 2.3.1.179, 2.3.1.41). Catalysed by 3-oxoacyl-[acyl-carrier-protein] synthase I: D8B20_11930; 3-oxoacyl-[acyl-carrier-protein] synthase II: fabF.
* 3-Oxostearoyl-[acp] <=> (3R)-3-Hydroxyoctadecanoyl-[acyl-carrier protein]. 3-Oxostearoyl-[acp] + NADPH + H+ <=> (3R)-3-Hydroxyoctadecanoyl-[acyl-carrier protein] + NADP+ (R07763, EC 1.1.1.100). Catalysed by 3-oxoacyl-[acyl-carrier protein] reductase: D8B20_02250, fabG, D8B20_20550.
* (3R)-3-Hydroxyoctadecanoyl-[acyl-carrier protein] <=> (2E)-Octadecenoyl-[acp]. (3R)-3-Hydroxyoctadecanoyl-[acyl-carrier protein] <=> (2E)-Octadecenoyl-[acp] + H2O (R07764, EC 2.3.1.-, 4.2.1.-). Catalysed by 3-hydroxyacyl-[acyl-carrier-protein] dehydratase: fabZ.
* (2E)-Octadecenoyl-[acp] <=> Octadecanoyl-[acyl-carrier protein]. (2E)-Octadecenoyl-[acp] + NADH + H+ <=> Octadecanoyl-[acyl-carrier protein] + NAD+ (R07765, EC 1.3.1.9). Catalysed by enoyl-[acyl-carrier protein] reductase I: fabI.
* trans-Dec-2-enoyl-[acp] <=> cis-Dec-3-enoyl-[acp] (R07639, EC 5.3.3.14). Catalysed by 3-hydroxyacyl-[acyl-carrier protein] dehydratase / trans-2-decenoyl-[acyl-carrier protein] isomerase: D8B20_06445.
* Long-chain fatty acid => Long-chain acyl-CoA. ATP + Long-chain fatty acid + CoA <=> AMP + Diphosphate + Long-chain acyl-CoA (R00390, EC 6.2.1.3). Catalysed by long-chain-fatty-acid---CoA ligase: fadD.

[Other genes on the map]
* D8B20_06940: acyl carrier protein [K02078]

[Modules complete in this genome]
* beta-Oxidation, acyl-CoA synthesis (M00086)
* Fatty acid biosynthesis, initiation (M00082)
* Fatty acid biosynthesis, elongation (M00083)
